A KEGG organism pathway
Organism: Macrobrachium nipponense (oriental river prawn) (Eukaryotes > Animals > other Arthropods > Crustaceans)
The steps and any description are KEGG's general ones. This genome's genes are matched to them by orthology.

[Genes]
  OXA1L (135215557): mitochondrial inner membrane protein OXA1L-like isoform X1 [K03217]
  Srp54k (135205643): signal recognition particle subunit SRP54-like isoform X1 [K03106; EC 3.6.5.4]
  135206082: LOW QUALITY PROTEIN: protein transport protein Sec61 subunit alpha-like [K10956]
  135206085: protein transport protein Sec61 subunit alpha-like 1 [K10956]
  Trp1 (135213577): translocation protein SEC62-like isoform X1 [K12275]
  Sec63 (135197949): translocation protein SEC63 homolog isoform X1 [K09540]
  135197685: endoplasmic reticulum chaperone BiP-like [K09490; EC 5.6.1.10]
  135198100: endoplasmic reticulum chaperone BiP [K09490; EC 5.6.1.10]
  Srp9 (135212071): signal recognition particle 9 kDa protein-like [K03109]
  Srp14 (135208691): signal recognition particle 14 kDa protein-like [K03104]
  Srp72 (135221717): signal recognition particle subunit SRP72-like [K03108]
  135208368: signal recognition particle subunit SRP68-like [K03107]
  135208369: LOW QUALITY PROTEIN: signal recognition particle subunit SRP68-like [K03107]
  Srp19 (135224685): signal recognition particle 19 kDa protein-like [K03105]
  SrpRalpha (135216266): signal recognition particle receptor subunit alpha-like [K13431]
  SrpRbeta (135221711): signal recognition particle receptor subunit beta-like [K12272]
  135223589: ATPase ASNA1 homolog [K01551; EC 7.3.2.7, 7.3.-.-]
  135204024: Golgi to ER traffic protein 4 homolog [K23387]
  135194966: ubiquitin-like protein 4A [K23388]
  135201144: small glutamine-rich tetratricopeptide repeat-containing protein alpha-like [K16365]
  135203174: guided entry of tail-anchored proteins factor 1-like [K22384]
  135209947: transmembrane protein 208-like [K27164]
  135210512: transmembrane protein 208-like [K27164]
  Spase12 (135214865): signal peptidase complex subunit 1-like [K12946; EC 3.4.-.-]
  Spase25 (135224735): signal peptidase complex subunit 2-like isoform X1 [K12947; EC 3.4.-.-]
  Spase22-23 (135221788): signal peptidase complex subunit 3-like [K12948; EC 3.4.-.-]
  twr (135216400): signal peptidase complex catalytic subunit SEC11A-like [K13280; EC 3.4.21.89]
  135196984: mitochondrial inner membrane protease subunit 1-like isoform X1 [K09647; EC 3.4.21.-]

Name of this pathway: Protein export - Macrobrachium nipponense (oriental river prawn)
KEGG pathway mnz03060
Class: Genetic Information Processing > Folding, sorting and degradation
